FMN biosynthesis in Succinivibrio dextrinosolvens

Class: Cofactor biosynthesis. Proteins placed by automatic annotation (unreviewed entries).

Sub-pathway: FMN from riboflavin (ATP route)
Step 1 of 1: riboflavin kinase (EC 2.7.1.26); FAD synthase (EC 2.7.7.2). Genes: SAMN04487865_105514 (A0A662ZBH8)
  riboflavin + ATP = FMN + ADP + H(+) [RHEA:14357]
  FMN + ATP + H(+) = FAD + diphosphate [RHEA:17237]
